MapMan bin: Cell wall organisation > pectin > modification and degradation > pectin acetylesterase
Species: Oryza brachyantha
Database: MapMan bin assignment (PLAZA 5.0)
Identifier: 21.3.5.4
Parent bin: Cell wall organisation > pectin > modification and degradation

Genes assigned to this bin (9):
LOC102702303, LOC102702519, LOC102707447, LOC102707556, LOC102711703, OB01G48840, OB01G48850, OB04G31130, OB10G24920
